Organism: Castanea mollissima
Source: PlantRegMap (part 1 of 2)

Genes with the motif in their promoter (1912):
g49117, g52288, g52013, maker-scaffold02504-snap-gene-0.27, g6486, augustus_masked-scaffold15667-abinit-gene-0.0, g22252, maker-scaffold00101-augustus-gene-1.36, augustus_masked-scaffold00535-abinit-gene-0.4, g46967, g2978, maker-scaffold01935-snap-gene-0.30, g42996, g48644, g56894, g30456, g1214, g65187, augustus_masked-scaffold03123-abinit-gene-0.7, g29409, g34902, g6563, g27603, g50227, g2891,
augustus_masked-scaffold17974-abinit-gene-0.0, g383, g73105, g64179, g65297, g62775, maker-scaffold08762-augustus-gene-0.7, g36414, g60460, g27226, augustus_masked-scaffold03447-abinit-gene-0.1, g22789, g31171, augustus_masked-scaffold03334-abinit-gene-0.8, maker-scaffold02108-snap-gene-0.18, g42944, g48495, g67898, g57265, g15949, augustus_masked-scaffold01692-abinit-gene-0.0, g9195, augustus_masked-scaffold01000-abinit-gene-0.0, g16148, g55605,
g9946, g42608, g12283, g40107, maker-scaffold10872-snap-gene-0.10, g39542, g7070, maker-scaffold05133-snap-gene-0.24, g918, g79058, augustus_masked-scaffold38861-abinit-gene-0.1, maker-scaffold04340-augustus-gene-0.8, g42771, g6274, g61018, maker-scaffold21422-snap-gene-0.1, maker-scaffold12229-augustus-gene-0.6, g64104, g31186, g63130, g59162, g28872, maker-scaffold14006-augustus-gene-0.3, g37376, maker-scaffold04619-augustus-gene-0.25,
g64181, g51400, g13903, g28610, g21341, g36432, g36205, augustus_masked-scaffold23953-abinit-gene-0.0, g53045, g18276, maker-scaffold16379-augustus-gene-0.2, g39382, g41131, g24738, g1292, g40879, g1287, g75349, g51089, g13774, g50183, g76577, g74024, maker-scaffold00010-snap-gene-0.38, g66649,
maker-scaffold04791-augustus-gene-0.15, g48225, augustus_masked-scaffold09984-abinit-gene-0.1, g62975, g2574, g19998, maker-scaffold05595-snap-gene-0.13, g4367, snap_masked-scaffold05728-abinit-gene-0.6, augustus_masked-scaffold04347-abinit-gene-0.4, g42874, g21971, g32539, g60279, g15821, g20094, g78024, g6378, g57080, maker-scaffold03813-augustus-gene-0.19, g60700, g73813, g49798, maker-scaffold09273-augustus-gene-0.2, g18456,
g55152, g77793, g36389, g74085, g34769, maker-scaffold08037-augustus-gene-0.8, g65637, snap_masked-scaffold05686-abinit-gene-0.12, g9326, g35734, g67061, g4624, g63703, augustus_masked-scaffold34679-abinit-gene-0.0, g32582, g70452, g69260, g43628, maker-scaffold07949-snap-gene-0.12, maker-scaffold00189-augustus-gene-0.38, g45445, maker-scaffold05805-augustus-gene-0.14, maker-scaffold08323-augustus-gene-0.10, g49241, maker-scaffold10974-augustus-gene-0.6,
maker-scaffold00759-snap-gene-0.63, g28484, g65949, g66374, g24983, g34986, maker-scaffold10003-augustus-gene-0.12, maker-scaffold05796-augustus-gene-0.14, augustus_masked-scaffold07786-abinit-gene-0.4, g6133, maker-scaffold00503-augustus-gene-1.13, maker-scaffold15439-snap-gene-0.3, g58681, g64264, g7522, g45553, g44263, g46087, g36770, g40102, g15034, g32719, maker-scaffold04070-augustus-gene-0.9, g14406, g70924,
g74768, g25483, augustus_masked-scaffold05173-abinit-gene-0.4, g69569, g20587, g42854, g36376, g56282, g36586, g13183, g75937, g13114, g50550, g28732, maker-scaffold10644-augustus-gene-0.7, g25372, g16035, maker-scaffold21566-augustus-gene-0.4, maker-scaffold13534-snap-gene-0.7, g11428, g7151, g14391, g54240, g57104, maker-scaffold15991-augustus-gene-0.2,
g36950, g28829, g8325, g21296, g65004, g39447, g59270, g29003, maker-scaffold03920-augustus-gene-0.10, g15763, augustus_masked-scaffold12531-abinit-gene-0.0, g45145, g8637, g43295, g41128, g75035, g70923, g44102, maker-scaffold05059-snap-gene-0.13, g63835, augustus_masked-scaffold00870-abinit-gene-0.7, g18434, g78584, g16614, g49968,
g40924, g21636, g65900, g23775, g14939, g68566, g8130, g6543, g31004, g6160, maker-scaffold01813-snap-gene-0.34, g49728, g74808, g36112, g48499, g9230, g31987, g7067, g2423, g53120, g70652, g55565, g50494, g59268, g50102,
snap_masked-scaffold11855-abinit-gene-0.9, g39405, g22471, maker-scaffold00451-augustus-gene-0.25, g40081, augustus_masked-scaffold00359-abinit-gene-0.0, maker-scaffold03585-augustus-gene-0.24, snap_masked-scaffold02550-abinit-gene-0.19, g73070, g68468, snap_masked-scaffold10351-abinit-gene-0.7, g2131, g627, g24765, g36833, g34068, augustus_masked-scaffold00251-abinit-gene-1.6, g72119, augustus_masked-scaffold03557-abinit-gene-0.3, g303, g12347, augustus_masked-scaffold04075-abinit-gene-0.1, maker-scaffold01506-augustus-gene-0.29, g44090, g31962,
augustus_masked-scaffold10114-abinit-gene-0.1, g40817, g58779, g22605, g44049, augustus_masked-scaffold10417-abinit-gene-0.1, g19911, g80320, maker-scaffold39972-augustus-gene-0.1, g17229, g73901, g43703, g53513, g10390, g54327, g11619, g40669, g43416, g24628, g38909, augustus_masked-scaffold14838-abinit-gene-0.0, g53092, g29126, g37740, g35959,
maker-scaffold00059-augustus-gene-1.39, g44745, maker-scaffold06925-snap-gene-0.10, augustus_masked-scaffold13334-abinit-gene-0.0, g42852, g38377, g45060, g19906, g18805, maker-scaffold07220-augustus-gene-0.10, augustus_masked-scaffold00190-abinit-gene-1.0, g7317, g12487, g50291, snap_masked-scaffold13113-abinit-gene-0.5, g60194, augustus_masked-scaffold13469-abinit-gene-0.1, maker-scaffold00239-augustus-gene-0.37, g37943, g57938, g24453, maker-scaffold00050-snap-gene-1.61, g76107, maker-scaffold18391-snap-gene-0.7, maker-scaffold02576-snap-gene-0.22,
g54546, g56464, g17460, g61823, maker-scaffold02119-snap-gene-0.34, maker-scaffold13586-augustus-gene-0.8, g50499, g13192, augustus_masked-scaffold00057-abinit-gene-0.22, maker-scaffold20389-snap-gene-0.2, g28830, g45704, augustus_masked-scaffold03536-abinit-gene-0.1, g25290, g12066, g33174, maker-scaffold06262-snap-gene-0.13, g69723, g1139, g31117, g15796, g6691, g11776, g51377, maker-scaffold00154-augustus-gene-1.28,
g32563, g79203, g67902, g55017, g41336, g15298, g31557, g56482, snap_masked-scaffold15166-abinit-gene-0.4, g30792, g41660, g33980, g34277, maker-scaffold17883-snap-gene-0.6, g6914, g33883, g42734, g33868, g61106, g37230, augustus_masked-scaffold17133-abinit-gene-0.1, g46309, maker-scaffold06302-augustus-gene-0.12, g47793, augustus_masked-scaffold02412-abinit-gene-0.2,
maker-scaffold12671-snap-gene-0.7, g61870, g66130, maker-scaffold03946-augustus-gene-0.15, g45509, g28104, maker-scaffold00695-augustus-gene-0.32, g65804, g17930, g29595, g43387, maker-scaffold09125-augustus-gene-0.12, g22158, maker-scaffold04724-snap-gene-0.22, g36907, snap_masked-scaffold00800-abinit-gene-0.36, g78220, g56722, g64101, g57888, g11119, g10860, g60800, g20493, g59122,
g48693, g24715, maker-scaffold11969-augustus-gene-0.7, g2199, g22967, g14470, augustus_masked-scaffold01179-abinit-gene-0.18, g48703, g32610, g62985, g49675, g63949, g66715, g67917, g29755, maker-scaffold05018-augustus-gene-0.21, g50405, g74029, maker-scaffold00719-augustus-gene-0.53, g32447, g50801, g9423, g60147, augustus_masked-scaffold20927-abinit-gene-0.0, g56238,
g27227, g58978, g26217, g14919, augustus_masked-scaffold00196-abinit-gene-0.2, g19458, maker-scaffold00400-augustus-gene-0.46, g59573, g1739, g69775, g41804, g45654, g61002, g16001, g26482, augustus_masked-scaffold00625-abinit-gene-0.13, g608, g49615, maker-scaffold06858-augustus-gene-0.6, g50185, augustus_masked-scaffold13630-abinit-gene-0.0, g44080, g17161, g53133, g47721,
g45652, g58285, g16980, maker-scaffold08783-snap-gene-0.6, maker-scaffold03992-snap-gene-0.6, g49857, g40201, g65624, maker-scaffold34989-augustus-gene-0.0, g63650, g63372, g71058, g40858, g5119, g23219, g32642, maker-scaffold07175-augustus-gene-0.11, augustus_masked-scaffold00346-abinit-gene-0.8, maker-scaffold04102-augustus-gene-0.32, g15300, g32768, g2112, augustus_masked-scaffold03781-abinit-gene-0.7, maker-scaffold16308-augustus-gene-0.4, g1294,
g79474, g17392, maker-scaffold09781-augustus-gene-0.13, g28246, maker-scaffold19275-snap-gene-0.4, g425, maker-scaffold07568-augustus-gene-0.17, g40453, augustus_masked-scaffold00636-abinit-gene-0.9, snap_masked-scaffold22914-abinit-gene-0.2, augustus_masked-scaffold00096-abinit-gene-1.14, snap_masked-scaffold00764-abinit-gene-0.22, g77571, g1716, g27653, g38709, g14684, g32018, augustus_masked-scaffold00169-abinit-gene-1.7, g39332, g79012, g61453, g35512, maker-scaffold00273-snap-gene-0.25, g53132,
g33141, g30113, g32718, g45796, g78904, g51516, g49037, maker-scaffold00899-snap-gene-0.39, g29463, g22488, augustus_masked-scaffold00708-abinit-gene-0.2, maker-scaffold08553-snap-gene-0.14, g67697, g64105, g57765, augustus_masked-scaffold00457-abinit-gene-0.4, maker-scaffold00057-augustus-gene-1.54, augustus_masked-scaffold06558-abinit-gene-0.0, g1271, g48566, g30164, g73527, g9506, maker-scaffold00381-augustus-gene-0.35, g31673,
g63989, augustus_masked-scaffold00036-abinit-gene-2.1, g58585, g40415, g21508, g58778, g57562, g71680, g57489, maker-scaffold18672-augustus-gene-0.4, g69354, g18084, g25357, g74381, g68736, g41354, augustus_masked-scaffold13344-abinit-gene-0.1, g12087, g78206, g74783, g31672, g63314, g63309, g46056, g49411,
g1305, g36727, g68180, augustus_masked-scaffold05929-abinit-gene-0.5, g69142, g47455, g3518, g77011, g26911, g46130, g36913, g20594, g62842, g8835, g27272, g64288, snap_masked-scaffold15797-abinit-gene-0.9, maker-scaffold04746-snap-gene-0.20, g76701, g10666, g28446, g54118, g15658, g69099, g18014,
g36645, g47127, g39969, augustus_masked-scaffold06655-abinit-gene-0.0, g77810, g41718, g5009, maker-scaffold05498-augustus-gene-0.12, g49236, g9088, g56872, g24708, g54450, g42758, maker-scaffold09900-snap-gene-0.8, maker-scaffold12993-snap-gene-0.9, g60599, g11345, maker-scaffold01531-augustus-gene-0.30, g27774, g3113, maker-scaffold03941-snap-gene-0.29, g61174, g46935, g75549,
snap_masked-scaffold32099-abinit-gene-0.1, maker-scaffold03351-snap-gene-0.29, g54887, g29001, maker-scaffold20168-augustus-gene-0.5, g1714, maker-scaffold00733-snap-gene-0.51, g55498, maker-scaffold00305-augustus-gene-1.15, maker-scaffold04091-snap-gene-0.22, g39120, g10585, g33978, g20674, g79066, g62381, g55422, g27935, g61999, g52125, g31063, g6647, g5367, g51261, g59634,
g74038, maker-scaffold03805-augustus-gene-0.19, maker-scaffold06214-snap-gene-0.18, g75768, augustus_masked-scaffold01577-abinit-gene-0.3, g882, g68998, g68072, augustus_masked-scaffold08801-abinit-gene-0.0, g22357, g330, g34286, g22790, maker-scaffold05997-snap-gene-0.15, g5857, g49072, g13552, g25689, g46945, g23399, g71032, g39991, g53491, maker-scaffold10229-snap-gene-0.7, maker-scaffold17909-snap-gene-0.5,
maker-scaffold04153-snap-gene-0.15, g72899, maker-scaffold01791-snap-gene-0.37, g11865, g62872, g14953, snap_masked-scaffold03069-abinit-gene-0.19, maker-scaffold03283-snap-gene-0.22, g26793, g68927, g60148, g41924, g17565, augustus_masked-scaffold00193-abinit-gene-0.0, g57186, snap_masked-scaffold04125-abinit-gene-0.9, augustus_masked-scaffold11090-abinit-gene-0.3, g20634, maker-scaffold07573-augustus-gene-0.13, g69848, g54147, g47722, g37179, maker-scaffold02613-snap-gene-0.25, g13929,
g51533, g16754, g9035, maker-scaffold09586-snap-gene-0.7, snap_masked-scaffold10109-abinit-gene-0.5, g50465, g16121, maker-scaffold00890-augustus-gene-0.32, augustus_masked-scaffold03018-abinit-gene-0.12, g41508, augustus_masked-scaffold00818-abinit-gene-0.0, g29000, g61207, g67600, maker-scaffold01696-snap-gene-0.40, g78827, g73281, g51532, g57559, g74395, g29980, g1952, g24772, g31375, g63862,
maker-scaffold03241-augustus-gene-0.17, g68349, g41629, g3018, g77208, g74404, g17670, g62453, maker-scaffold03845-augustus-gene-0.18, maker-scaffold17656-snap-gene-0.5, g8095, maker-scaffold15686-snap-gene-0.7, g28266, g77861, g60754, g71580, augustus_masked-scaffold05013-abinit-gene-0.1, g42751, g58235, augustus_masked-scaffold24685-abinit-gene-0.0, g3837, g20400, g41539, maker-scaffold09912-augustus-gene-0.6, g53515,
g50614, g64961, maker-scaffold00544-snap-gene-1.11, maker-scaffold01259-snap-gene-0.38, g27683, g39309, g70229, g68226, g69600, maker-scaffold01417-snap-gene-0.33, g76725, maker-scaffold01228-snap-gene-0.69, g26029, g66663, maker-scaffold01335-snap-gene-0.58, g30679, maker-scaffold00500-augustus-gene-0.35, maker-scaffold27374-augustus-gene-0.2, g50027, maker-scaffold10149-augustus-gene-0.8, g49492, snap_masked-scaffold16167-abinit-gene-0.6, maker-scaffold33969-snap-gene-0.2, g32448, maker-scaffold04077-snap-gene-0.7,
g71882, g11978, augustus_masked-scaffold21437-abinit-gene-0.0, g65881, g110, g5180, g40027, g19309, g11982, g8749, snap_masked-scaffold02097-abinit-gene-0.15, augustus_masked-scaffold00840-abinit-gene-0.4, g23582, g66615, g57673, maker-scaffold08371-snap-gene-0.7, g20141, g62818, g5818, g17549, g25166, g58390, g26125, g59421, g7629,
g51238, maker-scaffold04115-snap-gene-0.30, g69190, g6858, maker-scaffold08682-snap-gene-0.8, g20550, maker-scaffold03037-augustus-gene-0.30, g76886, g33942, g28704, maker-scaffold05840-snap-gene-0.21, g77840, g44707, g67716, maker-scaffold04900-augustus-gene-0.34, g43771, g78887, g63932, g29852, g71385, maker-scaffold02161-snap-gene-0.26, maker-scaffold07079-snap-gene-0.28, g52354, g10494, g55786,
maker-scaffold01140-snap-gene-0.43, g16729, g17634, g22103, maker-scaffold35245-snap-gene-0.2, g41716, g29142, g11206, g607, g9037, g20383, g79742, g56483, g32506, g62212, g61102, g23881, g43708, g74114, g78783, g28333, maker-scaffold00011-augustus-gene-0.27, g1911, g17107, g58447,
g8324, g25896, maker-scaffold00561-augustus-gene-1.11, g46931, g43691, g4425, snap_masked-scaffold10471-abinit-gene-0.5, augustus_masked-scaffold00289-abinit-gene-0.7, maker-scaffold31775-snap-gene-0.3, g28245, g7609, g19565, augustus_masked-scaffold00136-abinit-gene-1.3, g57651, g54303, augustus_masked-scaffold27886-abinit-gene-0.1, g30775, maker-scaffold20003-snap-gene-0.5, g55155, g12675, g56738, g26256, g16836, maker-scaffold10673-augustus-gene-0.10, augustus_masked-scaffold03183-abinit-gene-0.2,
augustus_masked-scaffold01364-abinit-gene-0.7, g68905, g10847, g63056, g31439, maker-scaffold08538-augustus-gene-0.11, g66982, g46883, g14624, g34069, g66944, snap_masked-scaffold25604-abinit-gene-0.1, augustus_masked-scaffold01020-abinit-gene-0.4, maker-scaffold14899-snap-gene-0.12, g30404, g57783, maker-scaffold02393-snap-gene-0.27, g40484, g40831, g44612, g49932, g44544, g28297, g44082, g58496,
g56742, g14144, g47714, g31964, g44343, g45750, g20545, g13262, g11741, g64817, g54194, g46758, g40694, g59942, g29259, g48193, g2889, g11007, g22715, g49145, g58969, g19811, maker-scaffold00115-snap-gene-0.53, g29762, g41496,
g34309, g4722, g63127, g51201, g75230, g51561, augustus_masked-scaffold05173-abinit-gene-0.1, maker-scaffold11651-snap-gene-0.9, g27690, augustus_masked-scaffold17943-abinit-gene-0.0, maker-scaffold01364-snap-gene-0.46, g62476, maker-scaffold16081-augustus-gene-0.6, g39444, g4420, g7932, g77875, g8318, g3667, maker-scaffold15007-augustus-gene-0.5, g50233, maker-scaffold07828-snap-gene-0.16, snap_masked-scaffold19398-abinit-gene-0.2, g26842, g6718,
maker-scaffold09335-augustus-gene-0.8, g40163, g959, g73592, augustus_masked-scaffold02353-abinit-gene-0.8, g2674, g58638, maker-scaffold02492-augustus-gene-0.23, g74800, g11768, g29056, g48240, maker-scaffold17927-snap-gene-0.8, g65920, g4941, g70769, maker-scaffold14599-augustus-gene-0.4, maker-scaffold16938-snap-gene-0.8, g10635, augustus_masked-scaffold01364-abinit-gene-0.1, g78160, g32404, g31879, augustus_masked-scaffold03791-abinit-gene-0.2, g43948,
maker-scaffold02539-augustus-gene-0.16, g36581, maker-scaffold02602-snap-gene-0.18, maker-scaffold09279-augustus-gene-0.5, g22105, g21568, g34020, g36212, g31465, g48719, g48466, g12374, maker-scaffold01156-snap-gene-0.33, g10493, g58505, g68121, maker-scaffold01264-augustus-gene-0.52, g69534, g32096, maker-scaffold00352-snap-gene-0.41, g42857, g30321, g45267, g861, g59618,
g58971, g4665, augustus_masked-scaffold06642-abinit-gene-0.3, g37178, g50723, maker-scaffold01036-augustus-gene-0.37, g24149, g21081, g76280, maker-scaffold13386-snap-gene-0.5, g3017, g48866, maker-scaffold13341-snap-gene-0.13, g48387, g2607, g46591, g49676, augustus_masked-scaffold10083-abinit-gene-0.1, augustus_masked-scaffold12081-abinit-gene-0.1, g7692, g15897, augustus_masked-scaffold06441-abinit-gene-0.0, g29646, maker-scaffold01276-augustus-gene-0.31, g38156

Regulon: maker-scaffold01128-augustus-gene-0.14 targets
